Acetobacter oryzifermentans VUB-H014 D2

Carbohydrate-active enzymes of this genome, by CAZy family (locus or protein name [GenBank protein]).
Taxonomy ID: 1633874
Lineage: cellular organisms; Bacteria; Pseudomonadati; Pseudomonadota; Alphaproteobacteria; Acetobacterales; Acetobacteraceae; Acetobacter
Glycoside Hydrolases (GH) in 20 proteins; GlycosylTransferases (GT) in 46 proteins; Carbohydrate Esterases (CE) in 3 proteins; Carbohydrate-Binding Modules (CBM) in 1 proteins

GH20 (1): AOVUBH014D2_AORYZIFERMENTANS_VUBH014D2_02205 [CAN3381249.1]
GH23 (7): AOVUBH014D2_AORYZIFERMENTANS_VUBH014D2_01208 (Mltc_1) [CAN3379269.1]; AOVUBH014D2_AORYZIFERMENTANS_VUBH014D2_00140 [CAN3377944.1]; AOVUBH014D2_AORYZIFERMENTANS_VUBH014D2_00389 [CAN3378182.1]; AOVUBH014D2_AORYZIFERMENTANS_VUBH014D2_02231 [CAN3381301.1]; AOVUBH014D2_AORYZIFERMENTANS_VUBH014D2_01500 (Mltc_2) [CAN3379851.1]; AOVUBH014D2_AORYZIFERMENTANS_VUBH014D2_02661 [CAN3382143.1]; AOVUBH014D2_AORYZIFERMENTANS_VUBH014D2_00381 [CAN3378174.1]
GH24 (3): AOVUBH014D2_AORYZIFERMENTANS_VUBH014D2_02656 [CAN3382133.1]; AOVUBH014D2_AORYZIFERMENTANS_VUBH014D2_01456 [CAN3379765.1]; AOVUBH014D2_AORYZIFERMENTANS_VUBH014D2_01859 [CAN3380563.1]
GH37 (1): AOVUBH014D2_AORYZIFERMENTANS_VUBH014D2_01387 (TreA) [CAN3379627.1]
GH103 (1): AOVUBH014D2_AORYZIFERMENTANS_VUBH014D2_01565 [CAN3379981.1]
GH144 (1): AOVUBH014D2_AORYZIFERMENTANS_VUBH014D2_00191 [CAN3377994.1]
GH186 (1): AOVUBH014D2_AORYZIFERMENTANS_VUBH014D2_02595 (MdoG) [CAN3382017.1]
GHnc (3): AOVUBH014D2_AORYZIFERMENTANS_VUBH014D2_01564 (Rlpa_2) [CAN3379979.1]; AOVUBH014D2_AORYZIFERMENTANS_VUBH014D2_01535 (MltG) [CAN3379921.1]; AOVUBH014D2_AORYZIFERMENTANS_VUBH014D2_00170 (Rlpa_1) [CAN3377973.1]
GT2 (11): AOVUBH014D2_AORYZIFERMENTANS_VUBH014D2_00951 (ArnC) [CAN3378788.1]; AOVUBH014D2_AORYZIFERMENTANS_VUBH014D2_02779 [CAN3382371.1]; AOVUBH014D2_AORYZIFERMENTANS_VUBH014D2_02594 (OpgH) [CAN3382015.1]; AOVUBH014D2_AORYZIFERMENTANS_VUBH014D2_02433 [CAN3381699.1]; AOVUBH014D2_AORYZIFERMENTANS_VUBH014D2_00883 [CAN3378718.1]; AOVUBH014D2_AORYZIFERMENTANS_VUBH014D2_02385 [CAN3381607.1]; AOVUBH014D2_AORYZIFERMENTANS_VUBH014D2_00229 (RgtE) [CAN3378031.1]; AOVUBH014D2_AORYZIFERMENTANS_VUBH014D2_00884 [CAN3378719.1]; AOVUBH014D2_AORYZIFERMENTANS_VUBH014D2_00879 [CAN3378714.1]; AOVUBH014D2_AORYZIFERMENTANS_VUBH014D2_00536 [CAN3378326.1]; AOVUBH014D2_AORYZIFERMENTANS_VUBH014D2_02188 [CAN3381215.1]
GT2+GTnc (2): AOVUBH014D2_AORYZIFERMENTANS_VUBH014D2_02395 [CAN3381627.1]; AOVUBH014D2_AORYZIFERMENTANS_VUBH014D2_00244 [CAN3378045.1]
GT4 (10): AOVUBH014D2_AORYZIFERMENTANS_VUBH014D2_00246 (Msha_1) [CAN3378047.1]; AOVUBH014D2_AORYZIFERMENTANS_VUBH014D2_01834 (EpsD) [CAN3380515.1]; AOVUBH014D2_AORYZIFERMENTANS_VUBH014D2_00904 (Msha_4) [CAN3378739.1]; AOVUBH014D2_AORYZIFERMENTANS_VUBH014D2_00874 (Msha_3) [CAN3378711.1]; AOVUBH014D2_AORYZIFERMENTANS_VUBH014D2_02951 (Msha_8) [CAN3383976.1]; AOVUBH014D2_AORYZIFERMENTANS_VUBH014D2_02789 (Msha_7) [CAN3382391.1]; AOVUBH014D2_AORYZIFERMENTANS_VUBH014D2_00667 (Msha_2) [CAN3378469.1]; AOVUBH014D2_AORYZIFERMENTANS_VUBH014D2_00705 [CAN3378530.1]; AOVUBH014D2_AORYZIFERMENTANS_VUBH014D2_02776 (Msha_6) [CAN3382365.1]; AOVUBH014D2_AORYZIFERMENTANS_VUBH014D2_00704 [CAN3378529.1]
GT4+GT2 (1): AOVUBH014D2_AORYZIFERMENTANS_VUBH014D2_02723 [CAN3382263.1]
GT4+GT4 (1): AOVUBH014D2_AORYZIFERMENTANS_VUBH014D2_02725 (Msha_5) [CAN3382267.1]
GT9 (2): AOVUBH014D2_AORYZIFERMENTANS_VUBH014D2_00669 (RfaF) [CAN3378473.1]; AOVUBH014D2_AORYZIFERMENTANS_VUBH014D2_00905 [CAN3378740.1]
GT19 (1): AOVUBH014D2_AORYZIFERMENTANS_VUBH014D2_00900 (LpxB) [CAN3378735.1]
GT20 (1): AOVUBH014D2_AORYZIFERMENTANS_VUBH014D2_02397 (OtsA) [CAN3381631.1]
GT21 (1): AOVUBH014D2_AORYZIFERMENTANS_VUBH014D2_02236 [CAN3381311.1]
GT28 (1): AOVUBH014D2_AORYZIFERMENTANS_VUBH014D2_00739 (MurG) [CAN3378564.1]
GT30 (1): AOVUBH014D2_AORYZIFERMENTANS_VUBH014D2_01540 [CAN3379931.1]
GT51 (2): AOVUBH014D2_AORYZIFERMENTANS_VUBH014D2_02577 (MrcA) [CAN3381981.1]; AOVUBH014D2_AORYZIFERMENTANS_VUBH014D2_01263 (PbpC) [CAN3379379.1]
GT84+GH189+GH94 (1): AOVUBH014D2_AORYZIFERMENTANS_VUBH014D2_01338 (NdvB) [CAN3379529.1]
GT111 (1): AOVUBH014D2_AORYZIFERMENTANS_VUBH014D2_00880 [CAN3378715.1]
GT112 (4): AOVUBH014D2_AORYZIFERMENTANS_VUBH014D2_02292 (Tibc_3) [CAN3381423.1]; AOVUBH014D2_AORYZIFERMENTANS_VUBH014D2_00453 (Tibc_1) (fragment) [CAN3378245.1]; AOVUBH014D2_AORYZIFERMENTANS_VUBH014D2_02499 (Tibc_4) [CAN3381829.1]; AOVUBH014D2_AORYZIFERMENTANS_VUBH014D2_00805 (Tibc_2) [CAN3378637.1]
GT119 (2): AOVUBH014D2_AORYZIFERMENTANS_VUBH014D2_02570 (MrdB) [CAN3381967.1]; AOVUBH014D2_AORYZIFERMENTANS_VUBH014D2_00740 (FtsW) [CAN3378565.1]
GTnc (1): AOVUBH014D2_AORYZIFERMENTANS_VUBH014D2_02090 [CAN3381021.1]
CE4 (1): AOVUBH014D2_AORYZIFERMENTANS_VUBH014D2_01361 [CAN3379575.1]
CE9 (1): AOVUBH014D2_AORYZIFERMENTANS_VUBH014D2_02593 (AgaA) [CAN3382013.1]
CE11 (1): AOVUBH014D2_AORYZIFERMENTANS_VUBH014D2_00732 (LpxC) [CAN3378557.1]
CBM47 (1): AOVUBH014D2_AORYZIFERMENTANS_VUBH014D2_01820 [CAN3380487.1]